Lipoic acid metabolism - Mycobacterium xenopi
KEGG pathway mxe00785
Organism: Mycobacterium xenopi (Prokaryotes > Bacteria > Actinomycetota > Mycobacterium)
The steps and any description are KEGG's general ones. This genome's genes are matched to them by orthology.
Class: Metabolism > Metabolism of cofactors and vitamins

[Pyruvate oxidation, pyruvate => acetyl-CoA (module M00307, complete in this genome)]
Step 1: Pyruvate + Thiamin diphosphate => 2-(alpha-Hydroxyethyl)thiamine diphosphate. Pyruvate + Thiamin diphosphate <=> 2-(alpha-Hydroxyethyl)thiamine diphosphate + CO2 (R00014, EC 1.2.4.1). Catalysed by pyruvate dehydrogenase E1 component: aceE (MYXE_20770).
Step 2: 2-(alpha-Hydroxyethyl)thiamine diphosphate + Enzyme N6-(lipoyl)lysine <=> [Dihydrolipoyllysine-residue acetyltransferase] S-acetyldihydrolipoyllysine + Thiamin diphosphate (R03270, EC 1.2.4.1). Catalysed by pyruvate dehydrogenase E1 component: aceE.
Step 3: [Dihydrolipoyllysine-residue acetyltransferase] S-acetyldihydrolipoyllysine => Acetyl-CoA + Enzyme N6-(dihydrolipoyl)lysine. Acetyl-CoA + Enzyme N6-(dihydrolipoyl)lysine <=> CoA + [Dihydrolipoyllysine-residue acetyltransferase] S-acetyldihydrolipoyllysine (R02569, EC 2.3.1.12). Catalysed by pyruvate dehydrogenase E2 component (dihydrolipoyllysine-residue acetyltransferase): MYXE_21290.
Alternative to steps 1-3: Pyruvate => Acetyl-CoA. Pyruvate + CoA + NAD+ <=> Acetyl-CoA + CO2 + NADH + H+ (R00209, EC 1.2.1.104). Catalysed by pyruvate dehydrogenase E1 component: aceE; dihydrolipoyl dehydrogenase: lpdC (MYXE_43160); pyruvate dehydrogenase E2 component (dihydrolipoyllysine-residue acetyltransferase): MYXE_21290.
Step 4: Enzyme N6-(dihydrolipoyl)lysine <=> Enzyme N6-(lipoyl)lysine. Enzyme N6-(dihydrolipoyl)lysine + NAD+ <=> Enzyme N6-(lipoyl)lysine + NADH + H+ (R07618, EC 1.8.1.4). Catalysed by dihydrolipoyl dehydrogenase: lpdC.

[Lipoic acid biosynthesis, plants and bacteria, octanoyl-ACP => dihydrolipoyl-E2/H (module M00881, complete in this genome)]
Step 1: Octanoyl-[acp] => [Lipoyl-carrier protein E2]-N6-octanoyl-L-lysine. Octanoyl-[acp] + Lipoyl-carrier protein E2 <=> [Lipoyl-carrier protein E2]-N6-octanoyl-L-lysine + Acyl-carrier protein (R12427, EC 2.3.1.181). Catalysed by lipoyl(octanoyl) transferase: MYXE_21260.
Step 2: [Lipoyl-carrier protein E2]-N6-octanoyl-L-lysine => Enzyme N6-(dihydrolipoyl)lysine. [Lipoyl-carrier protein E2]-N6-octanoyl-L-lysine + [Fe-S] cluster scaffold protein carrying a [4Fe-4S]2+ cluster + 2 S-Adenosyl-L-methionine + 2 Reduced [2Fe-2S] ferredoxin + 8 H+ <=> Enzyme N6-(dihydrolipoyl)lysine + [Fe-S] cluster scaffold protein + 2 Hydrogen sulfide + 4 Fe2+ + 2 L-Methionine + 2 5'-Deoxyadenosine + 2 Oxidized [2Fe-2S] ferredoxin (R12423, EC 2.8.1.8). Catalysed by lipoyl synthase: lipA (MYXE_21250).
Step 3: From the substrate of step 1: Octanoyl-[acp] => [Glycine cleavage system H]-N6-octanoyl-L-lysine. Octanoyl-[acp] + Glycine cleavage system H <=> [Glycine cleavage system H]-N6-octanoyl-L-lysine + Acyl-carrier protein (R12428, EC 2.3.1.181). Catalysed by lipoyl(octanoyl) transferase: MYXE_21260.
Step 4: [Glycine cleavage system H]-N6-octanoyl-L-lysine => Dihydrolipoylprotein. [Glycine cleavage system H]-N6-octanoyl-L-lysine + [Fe-S] cluster scaffold protein carrying a [4Fe-4S]2+ cluster + 2 S-Adenosyl-L-methionine + 2 Reduced [2Fe-2S] ferredoxin + 8 H+ <=> Dihydrolipoylprotein + [Fe-S] cluster scaffold protein + 2 Hydrogen sulfide + 4 Fe2+ + 2 L-Methionine + 2 5'-Deoxyadenosine + 2 Oxidized [2Fe-2S] ferredoxin (R12424, EC 2.8.1.8). Catalysed by lipoyl synthase: lipA.

[Glycine cleavage system (module M00621, complete in this genome)]
Step 1: Glycine + Lipoylprotein <=> [Protein]-S8-aminomethyldihydrolipoyllysine + CO2 (R03425, EC 1.4.4.2). Catalysed by glycine cleavage system P protein (glycine dehydrogenase): gcvP (MYXE_25750).
Step 2: [Protein]-S8-aminomethyldihydrolipoyllysine + Tetrahydrofolate <=> Dihydrolipoylprotein + 5,10-Methylenetetrahydrofolate + Ammonia (R04125, EC 2.1.2.10). Catalysed by glycine cleavage system T protein (aminomethyltransferase): gcvT (MYXE_21370).
Step 3: Dihydrolipoylprotein <=> Lipoylprotein. Dihydrolipoylprotein + NAD+ <=> Lipoylprotein + NADH + H+ (R03815, EC 1.8.1.4). Catalysed by dihydrolipoyl dehydrogenase: lpdC.
Step 4: From the substrate of step 2: Glycine + Tetrahydrofolate => Ammonia + 5,10-Methylenetetrahydrofolate. Glycine + Tetrahydrofolate + NAD+ <=> 5,10-Methylenetetrahydrofolate + Ammonia + CO2 + NADH + H+ (R01221, EC 1.4.1.27). Catalysed by glycine cleavage system P protein (glycine dehydrogenase): gcvP; dihydrolipoyl dehydrogenase: lpdC; glycine cleavage system T protein (aminomethyltransferase): gcvT; glycine cleavage system H protein: gcvH (MYXE_25810).

[Further reactions]
Links Enzyme N6-(dihydrolipoyl)lysine + 2-Methylpropanoyl-CoA and [Dihydrolipoyllysine-residue (2-methylpropanoyl)transferase] S-(2-methylpropanoyl)dihydrolipoyllysine. 2-Methylpropanoyl-CoA + Enzyme N6-(dihydrolipoyl)lysine <=> CoA + [Dihydrolipoyllysine-residue (2-methylpropanoyl)transferase] S-(2-methylpropanoyl)dihydrolipoyllysine (R02662, EC 2.3.1.168). Catalysed by 2-oxoisovalerate dehydrogenase E2 component (dihydrolipoyl transacylase): MYXE_17730.
Links Enzyme N6-(dihydrolipoyl)lysine + (S)-2-Methylbutanoyl-CoA and [Dihydrolipoyllysine-residue (2-methylpropanoyl)transferase] S-(2-methylbutanoyl)dihydrolipoyllysine. (S)-2-Methylbutanoyl-CoA + Enzyme N6-(dihydrolipoyl)lysine <=> CoA + [Dihydrolipoyllysine-residue (2-methylpropanoyl)transferase] S-(2-methylbutanoyl)dihydrolipoyllysine (R03174, EC 2.3.1.168). Catalysed by 2-oxoisovalerate dehydrogenase E2 component (dihydrolipoyl transacylase): MYXE_17730.
Links Enzyme N6-(dihydrolipoyl)lysine + 3-Methylbutanoyl-CoA and [Dihydrolipoyllysine-residue (2-methylpropanoyl)transferase] S-(3-methylbutanoyl)dihydrolipoyllysine. 3-Methylbutanoyl-CoA + Enzyme N6-(dihydrolipoyl)lysine <=> CoA + [Dihydrolipoyllysine-residue (2-methylpropanoyl)transferase] S-(3-methylbutanoyl)dihydrolipoyllysine (R04097, EC 2.3.1.168). Catalysed by 2-oxoisovalerate dehydrogenase E2 component (dihydrolipoyl transacylase): MYXE_17730.
2-Oxoglutarate + Thiamin diphosphate => 3-Carboxy-1-hydroxypropyl-ThPP. 2-Oxoglutarate + Thiamin diphosphate <=> 3-Carboxy-1-hydroxypropyl-ThPP + CO2 (R00621, EC 1.2.4.2). Catalysed by multifunctional 2-oxoglutarate metabolism enzyme: kgd (MYXE_15630).
3-Carboxy-1-hydroxypropyl-ThPP + Enzyme N6-(lipoyl)lysine <=> [Dihydrolipoyllysine-residue succinyltransferase] S-succinyldihydrolipoyllysine + Thiamin diphosphate (R03316, EC 1.2.4.2). Catalysed by multifunctional 2-oxoglutarate metabolism enzyme: kgd.
Links Thiamin diphosphate + 3-Methyl-2-oxobutanoic acid and 2-Methyl-1-hydroxypropyl-ThPP. 3-Methyl-2-oxobutanoic acid + Thiamin diphosphate <=> 2-Methyl-1-hydroxypropyl-ThPP + CO2 (R07599, EC 1.2.4.4). Catalysed by 2-oxoisovalerate dehydrogenase E1 component subunit alpha: pdhA (MYXE_17710); 2-oxoisovalerate dehydrogenase E1 component subunit beta: bkdB (MYXE_17720).
Links 2-Methyl-1-hydroxypropyl-ThPP + Enzyme N6-(lipoyl)lysine and Thiamin diphosphate + [Dihydrolipoyllysine-residue (2-methylpropanoyl)transferase] S-(2-methylpropanoyl)dihydrolipoyllysine. 2-Methyl-1-hydroxypropyl-ThPP + Enzyme N6-(lipoyl)lysine <=> [Dihydrolipoyllysine-residue (2-methylpropanoyl)transferase] S-(2-methylpropanoyl)dihydrolipoyllysine + Thiamin diphosphate (R07600, EC 1.2.4.4). Catalysed by 2-oxoisovalerate dehydrogenase E1 component subunit alpha: pdhA; 2-oxoisovalerate dehydrogenase E1 component subunit beta: bkdB.
Links Thiamin diphosphate + 4-Methyl-2-oxopentanoate and 3-Methyl-1-hydroxybutyl-ThPP. 4-Methyl-2-oxopentanoate + Thiamin diphosphate <=> 3-Methyl-1-hydroxybutyl-ThPP + CO2 (R07601, EC 1.2.4.4). Catalysed by 2-oxoisovalerate dehydrogenase E1 component subunit alpha: pdhA; 2-oxoisovalerate dehydrogenase E1 component subunit beta: bkdB.
Links 3-Methyl-1-hydroxybutyl-ThPP + Enzyme N6-(lipoyl)lysine and Thiamin diphosphate + [Dihydrolipoyllysine-residue (2-methylpropanoyl)transferase] S-(3-methylbutanoyl)dihydrolipoyllysine. 3-Methyl-1-hydroxybutyl-ThPP + Enzyme N6-(lipoyl)lysine <=> [Dihydrolipoyllysine-residue (2-methylpropanoyl)transferase] S-(3-methylbutanoyl)dihydrolipoyllysine + Thiamin diphosphate (R07602, EC 1.2.4.4). Catalysed by 2-oxoisovalerate dehydrogenase E1 component subunit alpha: pdhA; 2-oxoisovalerate dehydrogenase E1 component subunit beta: bkdB.
Links Thiamin diphosphate + (S)-3-Methyl-2-oxopentanoic acid and 2-Methyl-1-hydroxybutyl-ThPP. (S)-3-Methyl-2-oxopentanoic acid + Thiamin diphosphate <=> 2-Methyl-1-hydroxybutyl-ThPP + CO2 (R07603, EC 1.2.4.4). Catalysed by 2-oxoisovalerate dehydrogenase E1 component subunit alpha: pdhA; 2-oxoisovalerate dehydrogenase E1 component subunit beta: bkdB.
Links 2-Methyl-1-hydroxybutyl-ThPP + Enzyme N6-(lipoyl)lysine and Thiamin diphosphate + [Dihydrolipoyllysine-residue (2-methylpropanoyl)transferase] S-(2-methylbutanoyl)dihydrolipoyllysine. 2-Methyl-1-hydroxybutyl-ThPP + Enzyme N6-(lipoyl)lysine <=> [Dihydrolipoyllysine-residue (2-methylpropanoyl)transferase] S-(2-methylbutanoyl)dihydrolipoyllysine + Thiamin diphosphate (R07604, EC 1.2.4.4). Catalysed by 2-oxoisovalerate dehydrogenase E1 component subunit alpha: pdhA; 2-oxoisovalerate dehydrogenase E1 component subunit beta: bkdB.
[Dihydrolipoyllysine-residue succinyltransferase] S-succinyldihydrolipoyllysine => Succinyl-CoA + Enzyme N6-(dihydrolipoyl)lysine. Succinyl-CoA + Enzyme N6-(dihydrolipoyl)lysine <=> CoA + [Dihydrolipoyllysine-residue succinyltransferase] S-succinyldihydrolipoyllysine (R02570, EC 2.3.1.61). Catalysed by multifunctional 2-oxoglutarate metabolism enzyme: kgd.

[Modules complete in this genome]
Glycine cleavage system (M00621)
Pyruvate oxidation, pyruvate => acetyl-CoA (M00307)
Lipoic acid biosynthesis, plants and bacteria, octanoyl-ACP => dihydrolipoyl-E2/H (M00881)
